Organism: Aspergillus avenaceus. Proteins placed by automatic annotation (unreviewed entries).

Sub-pathway: D-glyceraldehyde 3-phosphate and glycerone phosphate from D-glucose
Step 1 of 4: hexokinase (EC 2.7.1.1). Genes: BDV25DRAFT_164796 (A0A5N6TG89)
  a D-hexose + ATP = a D-hexose 6-phosphate + ADP + H(+) [RHEA:22740]
  D-fructose + ATP = D-fructose 6-phosphate + ADP + H(+) [RHEA:16125]
Step 2 of 4: glucose-6-phosphate isomerase (EC 5.3.1.9). Genes: pgi (BDV25DRAFT_156730, A0A5N6TS97)
  alpha-D-glucose 6-phosphate = beta-D-fructose 6-phosphate [RHEA:11816]
Step 3 of 4: 6-phosphofructokinase (EC 2.7.1.11). Genes: BDV25DRAFT_49132 (A0A5N6TJI4), BDV25DRAFT_135234 (A0A5N6U992)
  beta-D-fructose 6-phosphate + ATP = beta-D-fructose 1,6-bisphosphate + ADP + H(+) [RHEA:16109]
Step 4 of 4: fructose-bisphosphate aldolase (EC 4.1.2.13). Genes: BDV25DRAFT_145366 (A0A5N6TEA2), BDV25DRAFT_150626 (A0A5N6U378), BDV25DRAFT_168450 (A0A5N6U522), BDV25DRAFT_135505 (A0A5N6U8A0), BDV25DRAFT_147731 (A0A5N6U8N3)
  beta-D-fructose 1,6-bisphosphate = D-glyceraldehyde 3-phosphate + dihydroxyacetone phosphate [RHEA:14729]

Sub-pathway: D-glyceraldehyde 3-phosphate from glycerone phosphate
Step 1 of 1: triose-phosphate isomerase (EC 5.3.1.1). Genes: BDV25DRAFT_144034 (A0A5N6TI95), BDV25DRAFT_146751 (A0A5N6U8J1)
  D-glyceraldehyde 3-phosphate = dihydroxyacetone phosphate [RHEA:18585]

Sub-pathway: pyruvate from D-glyceraldehyde 3-phosphate
Step 1 of 5: glyceraldehyde-3-phosphate dehydrogenase (phosphorylating) (EC 1.2.1.12); glyceraldehyde-3-phosphate dehydrogenase (NAD(P)(+)) (phosphorylating) (EC 1.2.1.59). Genes: BDV25DRAFT_156049 (A0A5N6TTD0)
  D-glyceraldehyde 3-phosphate + phosphate + NAD(+) = (2R)-3-phospho-glyceroyl phosphate + NADH + H(+) [RHEA:10300]
Step 3 of 5: phosphoglycerate mutase (2,3-diphosphoglycerate-dependent) (EC 5.4.2.11); phosphoglycerate mutase (2,3-diphosphoglycerate-independent) (EC 5.4.2.12). Genes: BDV25DRAFT_5331 (A0A5N6U5S8)
  (2R)-2-phosphoglycerate = (2R)-3-phosphoglycerate [RHEA:15901]
Step 4 of 5: phosphopyruvate hydratase (EC 4.2.1.11). Genes: BDV25DRAFT_151563 (A0A5N6U172)
  (2R)-2-phosphoglycerate = phosphoenolpyruvate + H2O [RHEA:10164]
Step 5 of 5: pyruvate kinase (EC 2.7.1.40). Genes: BDV25DRAFT_110228 (A0A5N6TW30)
  pyruvate + ATP = phosphoenolpyruvate + ADP + H(+) [RHEA:18157]

Not placed at a step:
Other members. Genes: BDV25DRAFT_160658 (A0A5N6TLS4), BDV25DRAFT_108278 (A0A5N6TW34), BDV25DRAFT_146564 (A0A5N6U903), BDV25DRAFT_146348 (A0A5N6U9D0)

Pathway: glycolysis (carbohydrate degradation) in Aspergillus avenaceus.
